A KEGG organism pathway
Organism: Oleiphilus messinensis (Prokaryotes > Bacteria > other Gammaproteobacteria > Oleiphilus)
Genes are placed on KEGG's reference pathway by orthology. The organism may not use every step.

Interactions and regulation (reference wiring, genes placed by orthology):
  beta-Lactam antibiotics inhibits OLMES_0784 [mrcA]/OLMES_3748 [mrcA], OLMES_4135 [mrdA], OLMES_4703 [ftsI] and the complex of OLMES_2338 [acrB] group (OLMES_2338 [acrB], OLMES_2789 [acrB], OLMES_2809 [acrB], OLMES_4114 [acrB], OLMES_4825 [acrB]) + OLMES_2337 [acrA] group (OLMES_2337 [acrA], OLMES_2810 [acrA], OLMES_4113 [acrA], OLMES_4826 [acrA], OLMES_4894 [acrA]) + OLMES_0759 [tolC]/OLMES_0909 [tolC]/OLMES_2790 [oprM].
  beta-Lactam antibiotics indirectly activates OLMES_4298 [ampG].
  OLMES_4298 [ampG] indirectly activates OLMES_2975 [nagZ].

Genes:
  OLMES_4298: hypothetical protein [K08218]
  OLMES_2975: glycosyl hydrolase [K01207; EC 3.2.1.52]
  OLMES_2342: release factor H-coupled RctB family protein [K18148]
  OLMES_2337: RND superfamily HAE1 family efflux transporter membrane fusion subunit [K03585]
  OLMES_2810: RND superfamily HAE1 family efflux transporter membrane fusion subunit [K03585]
  OLMES_4113: RND superfamily NFE family efflux transporter membrane fusion subunit [K03585]
  OLMES_4826: RND superfamily NFE family efflux transporter membrane fusion subunit [K03585]
  OLMES_4894: RND superfamily NFE family efflux transporter membrane fusion subunit [K03585]
  OLMES_2338: RND superfamily HAE1 family efflux transporter inner membrane pump subunit [K18138]
  OLMES_2789: RND superfamily HAE1 family efflux transporter inner membrane pump subunit [K18138]
  OLMES_2809: RND superfamily HAE1 family efflux transporter inner membrane pump subunit [K18138]
  OLMES_4114: RND superfamily NFE family efflux transporter inner membrane pump subunit [K18138]
  OLMES_4825: RND superfamily NFE family efflux transporter inner membrane pump subunit [K18138]
  OLMES_2790: RND superfamily HAE1 family efflux transporter outer membrane subunit [K18139]
  OLMES_0759: outer membrane protein [K12340]
  OLMES_0909: TolC family type I secretion outer membrane protein [K12340]
  OLMES_0784: penicillin-binding protein, 1A family [K05366; EC 2.4.99.28, 3.4.16.4]
  OLMES_3748: multimodular transpeptidase-transglycosylase [K05366; EC 2.4.99.28, 3.4.16.4]
  OLMES_4135: cell division protein FtsI/penicillin-binding protein 2 [K05515; EC 3.4.16.4]
  OLMES_4703: penicillin-binding protein 2 [K03587; EC 3.4.16.4]

This pathway is beta-Lactam resistance - Oleiphilus messinensis.
KEGG pathway ome01501
Class: Human Diseases > Drug resistance: antimicrobial
